MapMan bin: RNA biosynthesis > organelle machinery > RNA polymerase activities > nuclear-encoded organellar RNA polymerase (NEP)
Species: Beta vulgaris subsp. vulgaris
Database: MapMan bin assignment (MapMan store resource 534)
Identifier: 15.6.1.1
Parent bin: RNA biosynthesis > organelle machinery > RNA polymerase activities

Genes assigned to this bin (4):
- bv6_140140_rmfu
- bv2_028430_cswo
- bv8_191610_dhfg
- bv_003160_zgho
